Arabinogalactan biosynthesis - Mycobacterium - Paraburkholderia atlantica CCGE1002
KEGG pathway bge00572
Organism: Paraburkholderia atlantica CCGE1002 (Prokaryotes > Bacteria > Betaproteobacteria > Paraburkholderia)
Derived from the reference map by orthology, which does not show that the pathway is active here.
Class: Metabolism > Glycan biosynthesis and metabolism

Just like lipoarabinomannan (map00571), arabinogalactan (AG) is a major heteropolysaccharide found on the mycobacterium cell wall. AG consists of a linear galactan chain of galactofuranosyl (Galf) residues covalently connected to peptidoglycan (PG), with branches of three similar arabinan chains comprising arabinofuranosyl (Araf) residues. The non-reducing ends of arabinans are often covalently attached to the long fatty acids of mycolic acids. Thus, the covalently linked network of PG and mycolylated AG, termed the mycolyl-arabinogalactan-peptidoglycan (mAGP) complex, forms an exceptionally robust cell wall and provides a permeability barrier to antibiotics.

[Genes]
  BC1002_0624: hypothetical protein [K13687; EC 2.4.2.-]

[Compounds on the reference map, across all species]
Arabinogalactan; Decaprenol phosphate; dTDP-L-rhamnose; Crosslinked peptidoglycan; AGP; Mycobacterial trehalose monomycolate; Trehalose monomycolate; mAGP; UDP-N-acetyl-D-glucosamine; GlcNAc-pyrophosphoryldecaprenol; Rhamnosyl-N-acetyl-glucosaminyl-decaprenyl diphosphate; Glycolipid 3; Glycolipid 4; Glycolipid 5; C50-P-P-GlcNAc-Rha-linked galactan polymer; (Araf)1 (Galf)12 (GlcNAc)1 (LRha)1 (PP-C50)1; UDP-alpha-D-galactofuranose

[Related pathways]
  Mycolic acid biosynthesis; Amino sugar and nucleotide sugar metabolism; Polyketide sugar unit biosynthesis; Peptidoglycan biosynthesis
